Putative Transporters in Kitasatospora cheerisanensis KCTC 2395
Subsystem of EMBL GEMs Kitasatospora cheerisanensis KCTC 2395, a genome-scale metabolic model of Kitasatospora cheerisanensis KCTC 2395. It holds 3 reactions and 2 genes.
The model file names no subsystems; reactions are grouped by the subsystem or pathway that their identifiers have in BiGG, VMH, KEGG or MetaCyc, so a group may be only a fragment of its pathway.

- Cyanate [extracellular space] + H+ [extracellular space] → Cyanate [cytosol] + H+ [cytosol]. Cyanate transport via proton symport, encoded by WP_035864582.1.
- 3-hydroxycinnamic acid [extracellular space] + H+ [extracellular space] ⇌ 3-hydroxycinnamic acid [cytosol] + H+ [cytosol]. 3-hydroxycinnamic acid transport via proton symport, reversible, encoded by WP_035872476.1.
- 3-(3-hydroxy-phenyl)propionate [extracellular space] + H+ [extracellular space] ⇌ 3-(3-hydroxy-phenyl)propionate [cytosol] + H+ [cytosol]. 3-(3-hydroxyphenyl)propionate transport via proton symport, reversible, encoded by WP_035872476.1.